AGORA2 Sinobacterium caligoides DSM 100316: Vitamin B12 metabolism
Organism: Sinobacterium caligoides DSM 100316
28 reactions and 17 genes.

1. Cobinamide adenyltransferase, EC 2.5.1.17
   ATP + Cobinamide + H+ <-> Adenosyl cobinamide + triphosphate(5-)  (cytosol)
   Genes: Sinobacterium_caligoides_DSM_100316__.RAST.CDS.1882 or Sinobacterium_caligoides_DSM_100316__.RAST.CDS.373

2. Adenosyl cobinamide kinase, EC 2.7.1.156
   Adenosyl cobinamide + ATP -> Adenosyl cobinamide phosphate + ADP + H+  (cytosol)
   Genes: Sinobacterium_caligoides_DSM_100316__.RAST.CDS.861

3. Adenosyl cobinamide phosphate guanyltransferase, EC 2.7.1.156
   Adenosyl cobinamide phosphate + GTP + H+ -> Adenosine-GDP-cobinamide + Diphosphate  (cytosol)
   Genes: Sinobacterium_caligoides_DSM_100316__.RAST.CDS.861

4. Adenosylcobalamin 5-phosphate synthase, EC 3.1.3.73
   Adenosine-GDP-cobinamide + N1-(alpha-D-ribosyl)-5,6-dimethylbenzimidazole -> Adenosylcobalamin + GMP + H+  (cytosol)
   Genes: Sinobacterium_caligoides_DSM_100316__.RAST.CDS.2401

5. Adenosyl cobinamide kinase (GTP), EC 2.7.1.156
   Adenosyl cobinamide + GTP -> Adenosyl cobinamide phosphate + GDP + H+  (cytosol)
   Genes: Sinobacterium_caligoides_DSM_100316__.RAST.CDS.861

6. precorrin-6A reductase, EC 1.3.1.54
   cobalt-precorrin 6 + H+ + NADPH -> cobalt-dihydro-precorrin 6 + NADP+  (cytosol)
   Genes: Sinobacterium_caligoides_DSM_100316__.RAST.CDS.369

7. precorrin-8X methylmutase, EC 5.4.1.2
   cobalt-precorrin 8 <-> Cobyrinate  (cytosol)
   Genes: Sinobacterium_caligoides_DSM_100316__.RAST.CDS.367

8. Oxygen Independent coproporphyrinogen-III oxidase, EC 1.3.99.22
   2 S-Adenosyl-L-methionine + Coproporphyrinogen III -> 2 CO2 + 2 5-Deoxyadenosine + 2 L-methionine + Protoporphyrinogen IX  (cytosol)
   Genes: Sinobacterium_caligoides_DSM_100316__.RAST.CDS.787

9. cob(II)yrinic acid a,c-diamide reductase, EC 1.16.8.1
   2 Cob(II)yrinate a,c diamide + NADH -> 2 Cob(I)yrinate a,c diamide + H+ + NAD+  (cytosol)
   Genes: Sinobacterium_caligoides_DSM_100316__.RAST.CDS.1757

10. cob(I)yrinic acid a,c-diamide adenosyltransferase, EC 2.5.1.17
   ATP + Cob(I)yrinate a,c diamide + H+ -> Adenosyl cobyrinate diamide + triphosphate(5-)  (cytosol)
   Genes: Sinobacterium_caligoides_DSM_100316__.RAST.CDS.373 or Sinobacterium_caligoides_DSM_100316__.RAST.CDS.1882

11. adenosylcobyric acid synthase (glutamine-hydrolysing), EC 6.3.5.10
   Adenosyl cobyrinate diamide + 4 ATP + 4 L-glutamine + 4 H2O -> adenosyl-cobyric acid + 4 ADP + 4 L-glutamate + 4 H+ + 4 phosphate  (cytosol)
   Genes: Sinobacterium_caligoides_DSM_100316__.RAST.CDS.1758

12. adenosylcobinamide-phosphate synthase, EC 6.3.1.10
   adenosyl-cobyric acid + 1-Aminopropan-2-ol + ATP -> Adenosyl cobinamide + ADP + H+ + phosphate  (cytosol)
   Genes: Sinobacterium_caligoides_DSM_100316__.RAST.CDS.2456

13. adenosylcobinamide-phosphate synthase, EC 6.3.1.10
   adenosyl-cobyric acid + D-1-Aminopropan-2-ol O-phosphate + ATP -> Adenosyl cobinamide phosphate + ADP + H+ + phosphate  (cytosol)
   Genes: Sinobacterium_caligoides_DSM_100316__.RAST.CDS.2456

14. precorrin-3B C17-methyltransferase, EC 2.1.1.131
   S-Adenosyl-L-methionine + Precorrin 3B -> S-Adenosyl-L-homocysteine + 3 H+ + Precorrin 4  (cytosol)
   Genes: Sinobacterium_caligoides_DSM_100316__.RAST.CDS.363

15. S adenosyl L methionine precorrin 1 C methyltransferase
   S-Adenosyl-L-methionine + Precorrin 1 <-> S-Adenosyl-L-homocysteine + dihydrosirohydrochlorin  (cytosol)
   Genes: Sinobacterium_caligoides_DSM_100316__.RAST.CDS.8

16. S adenosyl L methionine uroporphyrinogen III C methyltransferase
   S-Adenosyl-L-methionine + Uroporphyrinogen III <-> S-Adenosyl-L-homocysteine + H+ + Precorrin 1  (cytosol)
   Genes: Sinobacterium_caligoides_DSM_100316__.RAST.CDS.8

17. precorrin-2 C20-methyltransferase, EC 2.1.1.130
   S-Adenosyl-L-methionine + dihydrosirohydrochlorin -> S-Adenosyl-L-homocysteine + H+ + Precorrin 3 A  (cytosol)
   Genes: Sinobacterium_caligoides_DSM_100316__.RAST.CDS.365

18. sirohydrochlorin dehydrogenase (NAD), EC 1.3.1.76, 2.1.1.107
   dihydrosirohydrochlorin + NAD+ -> H+ + NADH + sirohydrochlorin  (cytosol)

19. sirohydrochlorin cobaltochelatase, irreversible, EC 4.99.1.3
   Co2+ + sirohydrochlorin -> cobalt-precorrin 2 + H+  (cytosol)
   Genes: Sinobacterium_caligoides_DSM_100316__.RAST.CDS.368

20. precorrin-2 C20-methyltransferase, EC 2.1.1.130
   S-Adenosyl-L-methionine + cobalt-precorrin 2 -> S-Adenosyl-L-homocysteine + cobalt-precorrin 3 + H+  (cytosol)
   Genes: Sinobacterium_caligoides_DSM_100316__.RAST.CDS.365

21. precorrin-3B C17-methyltransferase, EC 2.1.1.131
   S-Adenosyl-L-methionine + cobalt-precorrin 3 -> S-Adenosyl-L-homocysteine + cobalt-precorrin 4  (cytosol)
   Genes: Sinobacterium_caligoides_DSM_100316__.RAST.CDS.363

22. precorrin-4 C11-methyltransferase, EC 2.1.1.133
   S-Adenosyl-L-methionine + cobalt-precorrin 4 -> S-Adenosyl-L-homocysteine + cobalt-precorrin 5 + H+  (cytosol)
   Genes: Sinobacterium_caligoides_DSM_100316__.RAST.CDS.362

23. sirohydrochlorin ferrochelatase, EC 2.1.1.107, 1.3.1.76, 4.99.1.4
   Fe2+ + sirohydrochlorin -> 3 H+ + Siroheme  (cytosol)
   Genes: Sinobacterium_caligoides_DSM_100316__.RAST.CDS.8

24. precorrin-4 C11-methyltransferase, EC 2.1.1.133
   S-Adenosyl-L-methionine + Precorrin 4 -> S-Adenosyl-L-homocysteine + H+ + Precorrin 5  (cytosol)
   Genes: Sinobacterium_caligoides_DSM_100316__.RAST.CDS.362

25. precorrin-6A reductase, EC 1.3.1.54
   H+ + NADPH + Precorrin 6A -> NADP+ + Precorrin 6B  (cytosol)
   Genes: Sinobacterium_caligoides_DSM_100316__.RAST.CDS.369

26. precorrin-8X methylmutase, EC 5.4.1.2
   H+ + Precorrin 8 -> Hydrogenobyrinate  (cytosol)
   Genes: Sinobacterium_caligoides_DSM_100316__.RAST.CDS.367

27. alpha-ribazole 5-phosphate phosphatase, EC 3.1.3.-
   N1-(5-Phospho-alpha-D-ribosyl)-5,6-dimethylbenzimidazole + H2O -> phosphate + N1-(alpha-D-ribosyl)-5,6-dimethylbenzimidazole  (cytosol)
   Genes: Sinobacterium_caligoides_DSM_100316__.RAST.CDS.859

28. threonine-phosphate decarboxylase, EC 4.1.1.81
   H+ + L-Threonine O-3-phosphate -> D-1-Aminopropan-2-ol O-phosphate + CO2  (cytosol)
   Genes: Sinobacterium_caligoides_DSM_100316__.RAST.CDS.2455